Oxidative Phosphorylation in Ottowia thiooxydans DSM 14619
Subsystem of EMBL GEMs Ottowia thiooxydans DSM 14619, a genome-scale metabolic model of Ottowia thiooxydans DSM 14619. It holds 28 reactions and 44 genes.
The model file names no subsystems; reactions are grouped by the subsystem or pathway that their identifiers have in BiGG, VMH, KEGG or MetaCyc, so a group may be only a fragment of its pathway.

1. Cytochrome oxidase bd (ubiquinol-8: 2 protons) (periplasm) (CYTBDpp)
   2 H+ [cytosol] + 0.5 O2 [cytosol] + Ubiquinol-8 [cytosol] -> H2O [cytosol] + Ubiquinone-8 [cytosol] + 2 H+ [periplasm]
   Genes: WP_028600955.1 and WP_028605576.1

2. Glucose dehydrogenase (ubiquinone-8 as acceptor) (periplasm) (GLCDpp)
   Ubiquinone-8 [cytosol] + D-Glucose [periplasm] + H2O [periplasm] -> Ubiquinol-8 [cytosol] + D-Gluconate [periplasm] + H+ [periplasm]
   Genes: WP_084651600.1

3. L-Lactate dehydrogenase (ubiquinone) (L_LACD2), EC 1.1.2.3
   L-Lactate + Ubiquinone-8 -> Pyruvate + Ubiquinol-8  (cytosol)
   Genes: WP_028602984.1 or WP_051237454.1

4. NADH dehydrogenase (ubiquinone-8 ) (NADH5)
   H+ + NADH + Ubiquinone-8 -> NAD+ + Ubiquinol-8  (cytosol)
   Genes: WP_028602499.1 or WP_051235775.1

5. NADPH Quinone Reductase (Ubiquinone-8) (NADPHQR2)
   H+ + NADPH + Ubiquinone-8 -> NADP+ + Ubiquinol-8  (cytosol)
   Genes: WP_028603872.1 or WP_028605703.1

6. NAD transhydrogenase (NADTRHD), EC 1.6.1.3
   NAD+ + NADPH -> NADH + NADP+  (cytosol)
   Genes: WP_028604729.1 and WP_028604732.1

7. Nitrate reductase (Ubiquinol-8) (NO3R1)
   2 H+ [cytosol] + Nitrate [cytosol] + Ubiquinol-8 [cytosol] -> H2O [cytosol] + Nitrite [cytosol] + Ubiquinone-8 [cytosol] + 2 H+ [extracellular space]
   Genes: WP_028604385.1 and WP_028604386.1 and WP_028604387.1 and WP_028604388.1

8. Nitrite Reductase (NADH) (NTRIR2x), EC 1.7.1.4
   5 H+ + 3 NADH + Nitrite -> 2 H2O + 3 NAD+ + Ammonium  (cytosol)
   Genes: WP_028602485.1 and WP_028602486.1

9. Nitrate reductase (Ubiquinol-8) (periplasm) (NO3R1pp)
   2 H+ [cytosol] + Nitrate [cytosol] + Ubiquinol-8 [cytosol] -> H2O [cytosol] + Nitrite [cytosol] + Ubiquinone-8 [cytosol] + 2 H+ [periplasm]
   Genes: WP_028604385.1 and WP_028604386.1 and WP_028604387.1 and WP_028604388.1

10. QRr
   H+ + NADPH + Ubiquinone -> NADP+ + Ubiquinol  (cytosol)
   Genes: WP_028601473.1

11. Succinate dehyrdogenase (SUCD4)
   FADH2 + Ubiquinone-8 -> FAD + Ubiquinol-8  (cytosol)
   Genes: WP_028603094.1 and WP_028603095.1 and WP_028603096.1 and WP_028603097.1

12. Succinate dehydrogenase (irreversible) (SUCDi)
   Ubiquinone-8 + Succinate -> Fumarate + Ubiquinol-8  (cytosol)
   Genes: WP_028603094.1 and WP_028603095.1 and WP_028603096.1 and WP_028603097.1

13. NAD(P) transhydrogenase (THD2), EC 1.6.1.1
   NADH [cytosol] + NADP+ [cytosol] + 2 H+ [extracellular space] -> 2 H+ [cytosol] + NAD+ [cytosol] + NADPH [cytosol]
   Genes: WP_028604729.1 and WP_028604732.1

14. NAD(P) transhydrogenase (periplasm) (THD2pp), EC 1.6.1.1
   NADH [cytosol] + NADP+ [cytosol] + 2 H+ [periplasm] -> 2 H+ [cytosol] + NAD+ [cytosol] + NADPH [cytosol]
   Genes: WP_028604729.1 and WP_028604732.1

15. Thioredoxin reductase (NADPH) (TRDR), EC 1.8.1.9
   H+ + NADPH + Oxidized thioredoxin -> NADP+ + Reduced thioredoxin  (cytosol)
   Genes: WP_028601295.1 or WP_028601561.1 or WP_028601853.1 or WP_028603029.1 or WP_028604175.1 or WP_028604506.1 or WP_028605219.1 or (WP_028601561.1 and WP_028602370.1) or (WP_028601561.1 and WP_028604175.1) or (WP_028601561.1 and WP_028604506.1)

16. Crotonobetainyl-CoA: carnitine CoA transferase (CRNCBCT), EC 2.8.3.21
   L-Carnitine + Crotonobetainyl-CoA <-> L-Carnitinyl-CoA + Crotonobetaine  (cytosol)
   Genes: WP_028604876.1

17. Carnityl-CoA dehydratse (CRNCDH), EC 4.2.1.149
   L-Carnitinyl-CoA <-> Crotonobetainyl-CoA + H2O  (cytosol)
   Genes: WP_028602505.1

18. CYO1a
   2 H+ [cytosol] + 2 Ferricytochrome c [cytosol] + Ubiquinol [cytosol] -> 2 H+ [extracellular space] + 2 Ferrocytochrome c C42H53FeN8O6S2 [cytosol] + Ubiquinone [cytosol]

19. CYO1b
   0.5 O2 + 2 Ferrocytochrome c C42H53FeN8O6S2 -> H2O + 2 Ferricytochrome c  (cytosol)
   Genes: (WP_028602618.1 and WP_028602620.1 and WP_028602621.1 and WP_028602622.1) or (WP_028605190.1 and WP_028605191.1 and WP_028605192.1 and WP_084652326.1)

20. CYO1 KT (CYO1_KT)
   2 H+ [cytosol] + Ubiquinol-8 [cytosol] + 2 Ferricytochrome c [cytosol] -> Ubiquinone-8 [cytosol] + 2 H+ [periplasm] + 2 Ferrocytochrome c C42H53FeN8O6S2 [cytosol]
   Genes: WP_028603257.1 and WP_028603258.1 and WP_028603259.1

21. L-Lactate dehydrogenase (menaquinone) (L_LACD3), EC 1.1.2.3
   L-Lactate + Menaquinone 8 -> Menaquinol 8 + Pyruvate  (cytosol)
   Genes: WP_028602984.1 or WP_051237454.1

22. Nitrate reductase (Menaquinol-8) (NO3R2)
   2 H+ [cytosol] + Menaquinol 8 [cytosol] + Nitrate [cytosol] -> H2O [cytosol] + Menaquinone 8 [cytosol] + Nitrite [cytosol] + 2 H+ [extracellular space]
   Genes: WP_028604385.1 and WP_028604386.1 and WP_028604387.1 and WP_028604388.1

23. NADH dehydrogenase (menaquinone-8 & 0 protons) (NADH10)
   H+ + Menaquinone 8 + NADH -> Menaquinol 8 + NAD+  (cytosol)
   Genes: WP_028602499.1 or WP_028605575.1

24. Nitrate reductase (Menaquinol-8) (periplasm) (NO3R2pp)
   2 H+ [cytosol] + Menaquinol 8 [cytosol] + Nitrate [cytosol] -> H2O [cytosol] + Menaquinone 8 [cytosol] + Nitrite [cytosol] + 2 H+ [periplasm]
   Genes: WP_028604385.1 and WP_028604386.1 and WP_028604387.1 and WP_028604388.1

25. NADPH Quinone Reductase (Menaquinone-8) (NADPHQR3)
   H+ + Menaquinone 8 + NADPH -> Menaquinol 8 + NADP+  (cytosol)
   Genes: WP_028603872.1 or WP_028605575.1

26. NADH dehydrogenase (demethylmenaquinone-8 & 0 protons) (NADH9)
   2-Demethylmenaquinone 8 + H+ + NADH -> 2-Demethylmenaquinol 8 + NAD+  (cytosol)
   Genes: WP_028602499.1

27. Tetrathionate Dehydrogenase Demethylmenaquinol 8 periplasm (TETDHpp2)
   2-Demethylmenaquinol 8 [cytosol] + Tetrathionate [periplasm] -> 2-Demethylmenaquinone 8 [cytosol] + 2 H+ [periplasm] + 2 Thiosulfate [periplasm]

28. NADPH Quinone Reductase (2-Demethylmenaquinone-8) (NADPHQR4)
   2-Demethylmenaquinone 8 + H+ + NADPH -> 2-Demethylmenaquinol 8 + NADP+  (cytosol)
   Genes: WP_028603872.1

Genes: WP_028604876.1, WP_028602505.1, WP_028602618.1, WP_028602620.1, WP_028602621.1, WP_028602622.1, WP_028605190.1, WP_028605191.1, WP_028605192.1, WP_084652326.1, WP_028603257.1, WP_028603258.1, WP_028603259.1, WP_028600955.1, WP_028605576.1, WP_084651600.1, WP_028602984.1, WP_051237454.1, WP_028602499.1, WP_028605575.1, WP_051235775.1, WP_028603872.1, WP_028605703.1, WP_028604729.1, WP_028604732.1, WP_028604385.1, WP_028604386.1, WP_028604387.1, WP_028604388.1, WP_028602485.1, WP_028602486.1, WP_028601473.1, WP_028603094.1, WP_028603095.1, WP_028603096.1, WP_028603097.1, WP_028601295.1, WP_028601561.1, WP_028601853.1, WP_028603029.1, WP_028604175.1, WP_028604506.1, WP_028605219.1, WP_028602370.1